Amino acids and related molecules in Snodgrassella alvi wkB2
Subsystem of EMBL GEMs Snodgrassella alvi wkB2, a genome-scale metabolic model of Snodgrassella alvi wkB2. It holds 3 reactions and 2 genes.
The model file names no subsystems; reactions are grouped by the subsystem or pathway that their identifiers have in BiGG, VMH, KEGG or MetaCyc, so a group may be only a fragment of its pathway.

- L-Cysteine + H2O -> H+ + Hydrogen sulfide + Ammonium + Pyruvate in the cytosol. Tryptophanase  L cysteine (EC 4.4.1.1, 4.4.1.28, 4.4.1.8), encoded by SALWKB2_RS01870.
- Reduced thioredoxin + L methionine R oxide -> H2O + L-Methionine + Oxidized thioredoxin in the cytosol. L methionine R oxide reductase  trdrd, encoded by WP_051506463.1.
- Hydrogen peroxide + L-Methionine -> H2O + L methionine R oxide in the cytosol. L methionine R oxide  H2O2, encoded by WP_051506463.1.

Genes: WP_051506463.1, SALWKB2_RS01870